Organism: Zostera marina
Source: PlantRegMap
Method: promoter scan with the factor's binding motif, no further support

Genes with the motif in their promoter (138):
Zosma104g00190, Zosma104g00370, Zosma104g00380, Zosma105g00060, Zosma114g00900, Zosma115g00060, Zosma117g00140, Zosma11g00330, Zosma122g00290, Zosma123g00150, Zosma134g00200, Zosma136g00270, Zosma136g00280, Zosma136g00320, Zosma136g00330, Zosma137g00060, Zosma13g00770, Zosma142g00310, Zosma144g00340, Zosma14g01380, Zosma153g00230, Zosma155g00370, Zosma159g00210, Zosma15g01090, Zosma161g00140,
Zosma161g00150, Zosma166g00640, Zosma16g00400, Zosma170g00260, Zosma171g00510, Zosma171g00520, Zosma171g00580, Zosma174g00230, Zosma174g00400, Zosma178g00200, Zosma179g00240, Zosma192g00130, Zosma1g00350, Zosma1g02250, Zosma1g03740, Zosma200g00030, Zosma213g00030, Zosma215g00020, Zosma215g00060, Zosma216g00300, Zosma21g00070, Zosma21g00210, Zosma21g00220, Zosma21g00390, Zosma222g00040,
Zosma222g00210, Zosma231g00140, Zosma234g00180, Zosma239g00200, Zosma240g00250, Zosma248g00060, Zosma2557g00010, Zosma256g00150, Zosma263g00020, Zosma265g00030, Zosma271g00080, Zosma27g00940, Zosma281g00040, Zosma289g00300, Zosma289g00310, Zosma28g00850, Zosma29g01540, Zosma2g00230, Zosma2g03600, Zosma302g00080, Zosma306g00200, Zosma307g00290, Zosma30g00060, Zosma30g01010, Zosma31g00910,
Zosma31g01540, Zosma32g00920, Zosma32g00930, Zosma335g00020, Zosma33g00660, Zosma345g00110, Zosma35g00610, Zosma366g00130, Zosma373g00120, Zosma375g00110, Zosma418g00100, Zosma44g00840, Zosma456g00060, Zosma467g00060, Zosma467g00070, Zosma474g00070, Zosma48g00490, Zosma49g01180, Zosma50g00480, Zosma50g01000, Zosma52g00160, Zosma53g00020, Zosma53g00600, Zosma545g00040, Zosma545g00050,
Zosma548g00050, Zosma54g01040, Zosma555g00020, Zosma58g00220, Zosma59g00350, Zosma5g02610, Zosma5g02620, Zosma64g00150, Zosma64g00260, Zosma65g01080, Zosma68g00240, Zosma68g00250, Zosma69g00090, Zosma6g00020, Zosma70g00390, Zosma71g00390, Zosma72g00310, Zosma72g00430, Zosma74g00130, Zosma74g00160, Zosma75g00600, Zosma778g00020, Zosma78g00040, Zosma78g00050, Zosma82g00370,
Zosma82g00830, Zosma873g00020, Zosma87g00670, Zosma88g00070, Zosma88g00140, Zosma89g00820, Zosma8g01450, Zosma8g01980, Zosma9038g00010, Zosma93g00910, Zosma93g00920, Zosma94g00320, Zosma96g00270

Regulon: Zosma10g00510 targets
